Nitrate reduction (assimilation) in Lasallia pustulata

Class: Nitrogen metabolism. Proteins placed by automatic annotation (unreviewed entries).

Member: nitrite reductase [NAD(P)H] (EC 1.7.1.4); nitrite reductase (NADH) (EC 1.7.1.15). Genes: A0A1W5CRB6
  NH4(+) + 3 NAD(+) + 2 H2O = nitrite + 3 NADH + 5 H(+) [RHEA:24628]
  NH4(+) + 3 NADP(+) + 2 H2O = nitrite + 3 NADPH + 5 H(+) [RHEA:24632]
